Chorismate biosynthesis in Fusarium subglutinans

Class: Metabolic intermediate biosynthesis. Proteins placed by automatic annotation (unreviewed entries).

Sub-pathway: chorismate from D-erythrose 4-phosphate and phosphoenolpyruvate
Step 1 of 7: 3-deoxy-7-phosphoheptulonate synthase (EC 2.5.1.54). Genes: FSUBG_13287 (A0A8H5NW44), FSUBG_1305 (A0A8H5V8H0)
  D-erythrose 4-phosphate + phosphoenolpyruvate + H2O = 7-phospho-2-dehydro-3-deoxy-D-arabino-heptonate + phosphate [RHEA:14717]
Step 6 of 7: 3-phosphoshikimate 1-carboxyvinyltransferase (EC 2.5.1.19); 3-dehydroquinate synthase (EC 4.2.3.4); 3-dehydroquinate dehydratase (EC 4.2.1.10); shikimate dehydrogenase (NADP(+)) (EC 1.1.1.25); shikimate kinase (EC 2.7.1.71). Genes: FSUBG_12368 (A0A8H5L7Z5)
  3-phosphoshikimate + phosphoenolpyruvate = 5-O-(1-carboxyvinyl)-3-phosphoshikimate + phosphate [RHEA:21256]
  7-phospho-2-dehydro-3-deoxy-D-arabino-heptonate = 3-dehydroquinate + phosphate [RHEA:21968]
  3-dehydroquinate = 3-dehydroshikimate + H2O [RHEA:21096]
  shikimate + NADP(+) = 3-dehydroshikimate + NADPH + H(+) [RHEA:17737]
  shikimate + ATP = 3-phosphoshikimate + ADP + H(+) [RHEA:13121]
Step 7 of 7: chorismate synthase (EC 4.2.3.5). Genes: FSUBG_1853 (A0A8H5QDB6)
  5-O-(1-carboxyvinyl)-3-phosphoshikimate = chorismate + phosphate [RHEA:21020]

Not placed at a step:
Other members. Genes: FSUBG_1995 (A0A8H5QC88)
